Target: ACP5
Organism: Homo sapiens
Evidence: text mining, prediction, high-throughput screens or automatic expansion of pathway diagrams; not curated as such by hand
Identifier: P13686
Protein name: Tartrate-resistant acid phosphatase type 5

Text-mined or predicted regulation:
- IRF4 (Interferon regulatory factor 4) induces transcription of ACP5 [ExTRI; PMID 11425859]
- JDP2 (Jun dimerization protein 2) induces transcription of ACP5 [ExTRI; PMID 12707301]
- NFATC2 (Nuclear factor of activated T-cells, cytoplasmic 2) induces transcription of ACP5 [ExTRI; PMID 16888000]
- NFKB1 complex induces transcription of ACP5 [ExTRI; PMID 11425859]
- NFKB1+NFKB2 complex induces transcription of ACP5 [ExTRI; PMID 11425859]
- NFKB1+REL complex induces transcription of ACP5 [ExTRI; PMID 11425859]
- NFKB1+RELA complex induces transcription of ACP5 [ExTRI; PMID 11425859]
- NFKB1+RELB complex induces transcription of ACP5 [ExTRI; PMID 11425859]
- NFKB2 complex induces transcription of ACP5 [ExTRI; PMID 11425859]
- NFKB2+REL complex induces transcription of ACP5 [ExTRI; PMID 11425859]
- NFKB2+RELA complex induces transcription of ACP5 [ExTRI; PMID 11425859]
- NFKB2+RELB complex induces transcription of ACP5 [ExTRI; PMID 11425859]
- NR2C2 (Nuclear receptor subfamily 2 group C member 2) induces transcription of ACP5 [ExTRI; PMID 20214879]
- REL complex induces transcription of ACP5 [ExTRI; PMID 11425859]
- RELA complex induces transcription of ACP5 [ExTRI; PMID 11425859]
- RELA+RELB complex induces transcription of ACP5 [ExTRI; PMID 11425859]
- RELB complex induces transcription of ACP5 [ExTRI; PMID 11425859]
- REL+RELA complex induces transcription of ACP5 [ExTRI; PMID 11425859]
- REL+RELB complex induces transcription of ACP5 [ExTRI; PMID 11425859]
- SP1 (Transcription factor Sp1) induces transcription of ACP5 [GEREDB; PMID 10687861]
- TFEC (Transcription factor EC) induces transcription of ACP5 [ExTRI; PMID 11818452]
- Transcription factors without a cited paper, each regulates transcription of ACP5: CTCF, TAL1, ZNF263 [PAZAR, DoRothEA confidence D]; EBF1 [ENCODE-proximal]; EPAS1 [ReMap, DoRothEA confidence D]; NFKB1 [RegNetwork, TRED, DoRothEA confidence D]